Organism: Eubacterium coprostanoligenes. Proteins placed by automatic annotation (unreviewed entries).

Sub-pathway: L-threonine from L-aspartate
Step 1 of 5: aspartate kinase (EC 2.7.2.4). Genes: SAMN02745114_00754 (A0A1T4L4C6)
  L-aspartate + ATP = 4-phospho-L-aspartate + ADP [RHEA:23776]
Step 3 of 5: homoserine dehydrogenase (EC 1.1.1.3). Genes: SAMN02745114_00755 (A0A1T4L4U1)
  L-homoserine + NADP(+) = L-aspartate 4-semialdehyde + NADPH + H(+) [RHEA:15761]

Pathway: L-threonine biosynthesis (amino-acid biosynthesis) in Eubacterium coprostanoligenes.
